Organism: Sulfoacidibacillus thermotolerans. Proteins placed by automatic annotation (unreviewed entries).

Member: 3-hydroxyacyl-CoA dehydrogenase (EC 1.1.1.35). Genes: BM613_02470 (A0A2U3DCP3)
  a (3S)-3-hydroxyacyl-CoA + NAD(+) = a 3-oxoacyl-CoA + NADH + H(+) [RHEA:22432]

Pathway: fatty acid beta-oxidation (lipid metabolism) in Sulfoacidibacillus thermotolerans.
